Complex: Predicted complex B4GALNT4-CLEC12B-COQ2-GPC2 and others
Organism: Homo sapiens
Complex Portal accession: CPX-25594

Components:
SLC10A7 (Sodium/bile acid cotransporter 7, UniProt Q0GE19)
CLEC12B (C-type lectin domain family 12 member B, UniProt Q2HXU8)
PKDCC (Extracellular tyrosine-protein kinase PKDCC, UniProt Q504Y2)
B4GALNT4 (N-acetyl-beta-glucosaminyl-glycoprotein 4-beta-N-acetylgalactosaminyltransferase 1, UniProt Q76KP1)
GPC2 (Glypican-2, UniProt Q8N158)
TP53I13 (Tumor protein p53-inducible protein 13, UniProt Q8NBR0)
COQ2 (4-hydroxybenzoate polyprenyltransferase, mitochondrial, UniProt Q96H96)

hu.MAP: huMAP3_07827.1
Evidence: machine learning method evidence used in automatic assertion (ECO:0008004)